L-lysine biosynthesis via DAP pathway in Bartonella fuyuanensis

Class: Amino-acid biosynthesis. Proteins placed by automatic annotation (unreviewed entries).

Sub-pathway: (S)-tetrahydrodipicolinate from L-aspartate
Step 1 of 4: aspartate kinase (EC 2.7.2.4). Genes: GGR08_001304 (A0A840E4D9)
  L-aspartate + ATP = 4-phospho-L-aspartate + ADP [RHEA:23776]
Step 2 of 4: aspartate-semialdehyde dehydrogenase (EC 1.2.1.11). Genes: asd (GGR08_001097, A0A840E3R9)
  L-aspartate 4-semialdehyde + phosphate + NADP(+) = 4-phospho-L-aspartate + NADPH + H(+) [RHEA:24284]
Step 3 of 4: 4-hydroxy-tetrahydrodipicolinate synthase (EC 4.3.3.7). Genes: dapA (GGR08_000339, A0A840DSI9)
  L-aspartate 4-semialdehyde + pyruvate = (2S,4S)-4-hydroxy-2,3,4,5-tetrahydrodipicolinate + H2O + H(+) [RHEA:34171]
Step 4 of 4: 4-hydroxy-tetrahydrodipicolinate reductase (EC 1.17.1.8). Genes: dapB (GGR08_001585, A0A840E2L9)
  (S)-2,3,4,5-tetrahydrodipicolinate + NAD(+) + H2O = (2S,4S)-4-hydroxy-2,3,4,5-tetrahydrodipicolinate + NADH + H(+) [RHEA:35323]
  (S)-2,3,4,5-tetrahydrodipicolinate + NADP(+) + H2O = (2S,4S)-4-hydroxy-2,3,4,5-tetrahydrodipicolinate + NADPH + H(+) [RHEA:35331]

Sub-pathway: LL-2,6-diaminopimelate from (S)-tetrahydrodipicolinate (succinylase route)
Step 1 of 3: 2,3,4,5-tetrahydropyridine-2,6-dicarboxylate N-succinyltransferase (EC 2.3.1.117). Genes: dapD (GGR08_000228, A0A840DZD1)
  (S)-2,3,4,5-tetrahydrodipicolinate + succinyl-CoA + H2O = (S)-2-succinylamino-6-oxoheptanedioate + CoA [RHEA:17325]
Step 3 of 3: succinyl-diaminopimelate desuccinylase (EC 3.5.1.18). Genes: dapE (GGR08_000211, A0A840DSI5)
  N-succinyl-(2S,6S)-2,6-diaminopimelate + H2O = (2S,6S)-2,6-diaminopimelate + succinate [RHEA:22608]

Sub-pathway: DL-2,6-diaminopimelate from LL-2,6-diaminopimelate
Step 1 of 1: diaminopimelate epimerase (EC 5.1.1.7). Genes: dapF (GGR08_000153, A0A840DWI1)
  (2S,6S)-2,6-diaminopimelate = meso-2,6-diaminopimelate [RHEA:15393]

Sub-pathway: L-lysine from DL-2,6-diaminopimelate
Step 1 of 1: diaminopimelate decarboxylase (EC 4.1.1.20). Genes: lysA (GGR08_000111, A0A840DS83)
  meso-2,6-diaminopimelate + H(+) = L-lysine + CO2 [RHEA:15101]
